One subsystem of EMBL GEMs Francisella philomiragia subsp philomiragia ATCC 25017, a genome-scale metabolic model of Francisella philomiragia subsp philomiragia ATCC 25017: 16 reactions and 7 genes.
The model file names no subsystems; reactions are grouped by the subsystem or pathway that their identifiers have in BiGG, VMH, KEGG or MetaCyc, so a group may be only a fragment of its pathway.

1. Lysine oxygenase, EC 1.13.12.2
   L-Lysine + O2 -> CO2 + H+ + H2O + 5-Aminopentanamide  (cytosol)

2. APENTAMAH, EC 3.5.1.30
   H2O + 5-Aminopentanamide -> 5-Aminopentanoate + Ammonia  (cytosol)
   Genes: WP_004286725.1

3. 5-aminopentanoate:2-oxoglutarate aminotransferase, EC 2.6.1.48
   2-Oxoglutarate + 5-Aminopentanoate <-> L-Glutamate + 5-Oxopentanoate  (cytosol)

4. 2 aminoadipate transaminase, EC 2.6.1.39
   L-Glutamate + 2 Oxoadipate <-> 2-Oxoglutarate + L 2 Aminoadipate  (cytosol)

5. Glutarate-semialdehyde:NAD+ oxidoreductase, EC 1.2.1.20
   H2O + NAD+ + 5-Oxopentanoate -> 2 H+ + NADH + Glutarate  (cytosol)
   Genes: IMS64_RS02105 [WP_004286368_1] or WP_012280135.1

6. Glutaryl-CoA synthetase, EC 6.2.1.6
   ATP + CoA + Glutarate -> ADP + Phosphate + Glutaryl-CoA  (cytosol)
   Genes: WP_012279756.1

7. Glutaryl-CoA dehydrogenase (citosol), EC 1.3.99.7
   FAD + H+ + Glutaryl-CoA -> Crotonoyl-CoA + CO2 + FADH2  (cytosol)

8. Lysine racemase, EC 5.1.1.9
   L-Lysine <-> D-Lysine  (cytosol)

9. D Lysinepyruvate aminotransferase
   Pyruvate + D-Lysine <-> D-Alanine + 6-Amino-2-oxohexanoate  (cytosol)

10. PPD2CSPp spontaneous cyclization reaction
   6-Amino-2-oxohexanoate <-> H2O + Delta1-Piperideine-2-carboxylate  (cytosol)

11. L PipecolateNADP 2 oxidoreductase, EC 1.5.1.21
   H+ + NADPH + Delta1-Piperideine-2-carboxylate -> NADP+ + L-Pipecolate  (cytosol)

12. L Pipecolateoxygen 1 6 oxidoreductase, EC 1.5.3.7
   O2 + L-Pipecolate -> H+ + Hydrogen peroxide + 2,3,4,5-Tetrahydropyridine-2-carboxylate  (cytosol)

13. AAPSAS, EC 1.2.1.31, 1.4.1.18
   H+ + H2O + 2,3,4,5-Tetrahydropyridine-2-carboxylate <-> L 2 Aminoadipate 6 semialdehyde  (cytosol)

14. L-aminoadipate-semialdehyde dehydrogenase (NADH), EC 1.2.1.31
   H2O + NAD+ + L 2 Aminoadipate 6 semialdehyde -> 2 H+ + NADH + L 2 Aminoadipate  (cytosol)
   Genes: WP_012280935.1

15. 2 Oxoadipatelipoamde 2 oxidoreductase decarboxylating and acceptor succinylating, EC 1.2.4.2
   H+ + 2 Oxoadipate + Lipoamide -> CO2 + S-Glutaryldihydrolipoamide  (cytosol)
   Genes: WP_012280375.1

16. Glutaryl CoAdihydrolipoamide S succinyltransferase, EC 2.3.1.61
   CoA + S-Glutaryldihydrolipoamide -> Dihydrolipoamide + Glutaryl-CoA  (cytosol)
   Genes: WP_012280374.1

Subsystem: Lysine metabolism